Organism: Populus trichocarpa
Source: MapMan bin assignment (PLAZA 5.0)

Genes assigned to this bin (2):
- LOC7464726 (nardilysin-like)
- LOC7473617 (insulin-degrading enzyme-like 1, peroxisomal)

MapMan bin: Protein homeostasis > proteolysis > metallopeptidase activities > M16 families > peptidase (Nardilysin-like)
Identifier: 19.4.5.4.2
Parent bin: Protein homeostasis > proteolysis > metallopeptidase activities > M16 families
